# Cationic antimicrobial peptide (CAMP) resistance - Flavisolibacter ginsenosidimutans
KEGG pathway fgg01503
Organism: Flavisolibacter ginsenosidimutans (Prokaryotes > Bacteria > Bacteroidota > Flavisolibacter)
The steps and any description are KEGG's general ones. This genome's genes are matched to them by orthology.
Class: Human Diseases > Drug resistance: antimicrobial

Interactions and regulation (reference wiring, genes placed by orthology):
FSB75_01120 [acrA]/FSB75_14805 [acrA] binds FSB75_01115 [acrB]/FSB75_14810 [acrB]/FSB75_15085 [acrB].
The complex of FSB75_01120 [acrA]/FSB75_14805 [acrA] + FSB75_01115 [acrB]/FSB75_14810 [acrB]/FSB75_15085 [acrB] binds FSB75_01110 [tolC] group (FSB75_01110 [tolC], FSB75_14800 [tolC], FSB75_14820 [tolC], FSB75_15440 [tolC], FSB75_18965 [tolC]).
lpxA activates KDO2-lipid A.

Genes:
FSB75_05925: N-acetylmuramoyl-L-alanine amidase [K01448; EC 3.5.1.28]
FSB75_05930: N-acetylmuramoyl-L-alanine amidase [K01448; EC 3.5.1.28]
FSB75_17270: N-acetylmuramoyl-L-alanine amidase [K01448; EC 3.5.1.28]
FSB75_00765: PDZ domain-containing protein [K04771; EC 3.4.21.107]
FSB75_01080: PDZ domain-containing protein [K04771; EC 3.4.21.107]
FSB75_14010: trypsin-like serine protease [K04771; EC 3.4.21.107]
FSB75_18365: PDZ domain-containing protein [K04771; EC 3.4.21.107]
FSB75_01120: efflux RND transporter periplasmic adaptor subunit [K03585]
FSB75_14805: efflux RND transporter periplasmic adaptor subunit [K03585]
FSB75_01115: efflux RND transporter permease subunit [K18138]
FSB75_14810: multidrug efflux RND transporter permease subunit [K18138]
FSB75_15085: efflux RND transporter permease subunit [K18138]
FSB75_01110: TolC family protein [K12340]
FSB75_14800: TolC family protein [K12340]
FSB75_14820: TolC family protein [K12340]
FSB75_15440: TolC family protein [K12340]
FSB75_18965: TolC family protein [K12340]
lpxA (FSB75_14840): acyl-ACP--UDP-N-acetylglucosamine O-acyltransferase [K00677; EC 2.3.1.129]
